Organism: Equus caballus

Receptors in cell-cell communication lists:
TEK: listed by ConnectomeDB2025; inferred from the human pair; PMID 10051567, 15284220
TIE1: listed by ConnectomeDB2025; inferred from the human pair; PMID 10051567, 15851516

Ligand: ANGPT4